MapMan bin: Amino acid metabolism > biosynthesis > shikimate family > tryptophan > tryptophan synthase heterodimer > subunit alpha
Species: Lactuca sativa
Database: MapMan bin assignment (PLAZA 5.0)
Identifier: 4.1.5.3.5.1
Parent bin: Amino acid metabolism > biosynthesis > shikimate family > tryptophan > tryptophan synthase heterodimer

Genes assigned to this bin (1):
- Lsat_1_v5_gn_5_186800
